# Glycerolipid metabolism - Jatropha curcas (Barbados nut)
KEGG pathway jcu00561
Organism: Jatropha curcas (Barbados nut) (Eukaryotes > Plants > Eudicots > Spurge family)
Projected from a reference pathway through KEGG orthologs, so not all of it need apply to this organism.
Class: Metabolism > Lipid metabolism

[Triacylglycerol biosynthesis (module M00089, complete in this genome)]
Step 1: sn-Glycerol 3-phosphate => 1-Acyl-sn-glycerol 3-phosphate. sn-Glycerol 3-phosphate + Acyl-CoA <=> 1-Acyl-sn-glycerol 3-phosphate + CoA (R00851, EC 2.3.1.15). Catalysed by glycerol-3-phosphate O-acyltransferase: ATS1 (105640970); glycerol-3-phosphate O-acyltransferase 3/4: GPAT9 (105630072); glycerol-3-phosphate acyltransferase: GPAT1 (105629551), GPAT6 (105646620), 105647393, 105647808, 105638854, 105638856, GPAT3 (105642646).
Step 2: 1-Acyl-sn-glycerol 3-phosphate => Phosphatidate. Phosphatidate + CoA <=> 1-Acyl-sn-glycerol 3-phosphate + Acyl-CoA (R02241, EC 2.3.1.51). Catalysed by 1-acyl-sn-glycerol-3-phosphate acyltransferase: ATS2 (105633522); lysocardiolipin and lysophospholipid acyltransferase: LPAT5 (105631921), LPAT4 (105633742); lysophosphatidic acid acyltransferase / lysophosphatidylinositol acyltransferase: LPAT2 (105634720), LPAT3 (105648809); TAG lipase / steryl ester hydrolase / phospholipase A2 / LPA acyltransferase: SDP1 (105645069).
Step 3: Phosphatidate => 1,2-Diacyl-sn-glycerol. Phosphatidate + H2O <=> 1,2-Diacyl-sn-glycerol + Orthophosphate (R02239, EC 3.1.3.4). Catalysed by phosphatidate phosphatase LPIN: 105633653, PAH2 (105633654); diacylglycerol diphosphate phosphatase / phosphatidate phosphatase: 105636725, PAP (105636922), 105636923, 105638770.
Step 4: 1,2-Diacyl-sn-glycerol => Triacylglycerol. Triacylglycerol + CoA <=> 1,2-Diacyl-sn-glycerol + Acyl-CoA (R02251, EC 2.3.1.20). Catalysed by diacylglycerol O-acyltransferase 1: TAG1 (105637897); diacylglycerol O-acyltransferase 2, plant: DGAT2 (105646335); diacylglycerol O-acyltransferase 3, plant: DGAT3 (105642702); diacylglycerol/phytol O-acyltransferase: 105647638, 105630186.

[Acylglycerol degradation (module M00098, complete in this genome)]
Step 1: Triacylglycerol => 1,2-Diacyl-sn-glycerol. Triacylglycerol + H2O <=> 1,2-Diacyl-sn-glycerol + Fatty acid (R02250, EC 3.1.1.3). Catalysed by TAG lipase / steryl ester hydrolase / phospholipase A2 / LPA acyltransferase: SDP1.
Step 2: 1,2-Diacyl-sn-glycerol => 1-Acylglycerol. 1,2-Diacyl-sn-glycerol + H2O <=> 1-Acylglycerol + Fatty acid (R02687, EC 3.1.1.3). Catalysed by TAG lipase / steryl ester hydrolase / phospholipase A2 / LPA acyltransferase: SDP1.
Step 3: 1-Acylglycerol => Glycerol. 1-Acylglycerol + H2O <=> Glycerol + Fatty acid (R01351, EC 3.1.1.23). Catalysed by acylglycerol lipase: 105636958, 105638731, 105649496, 105647904.

[Sulfoquinovosyldiacylglycerol (SQDG) biosynthesis, glucose-1P => SQDG (module M01048, complete in this genome)]
Step 1: D-Glucose 1-phosphate => UDP-glucose. UTP + D-Glucose 1-phosphate <=> Diphosphate + UDP-glucose (R00289, EC 2.7.7.9). Catalysed by UTP---glucose-1-phosphate uridylyltransferase: UGP3 (105645861).
Step 2: UDP-glucose => UDP-6-sulfoquinovose. UDP-glucose + Sulfite <=> UDP-6-sulfoquinovose + H2O (R05775, EC 3.13.1.1). Catalysed by UDP-sulfoquinovose synthase: SQD1 (105638141).
Step 3: UDP-6-sulfoquinovose + 1,2-Diacyl-sn-glycerol => Sulfoquinovosyldiacylglycerol. UDP-6-sulfoquinovose + 1,2-Diacyl-sn-glycerol <=> Sulfoquinovosyldiacylglycerol + UDP (R06867). Catalysed by sulfoquinovosyltransferase: SQD2 (105646626).

[Further reactions]
sn-Glycerol 3-phosphate => Glycerol. sn-Glycerol 3-phosphate + H2O <=> Glycerol + Orthophosphate (R00841, EC 3.1.3.21). Catalysed by (DL)-glycerol-3-phosphatase: 105635586, 105635587.
Glycerol => sn-Glycerol 3-phosphate. ATP + Glycerol <=> ADP + sn-Glycerol 3-phosphate (R00847, EC 2.7.1.30). Catalysed by glycerol kinase: NHO1 (105634817).
1,2-Diacyl-sn-glycerol => Phosphatidate. ATP + 1,2-Diacyl-sn-glycerol <=> ADP + Phosphatidate (R02240, EC 2.7.1.107). Catalysed by diacylglycerol kinase (ATP): 105632828, 105647007, 105646264, DGK3 (105638295), DGK1 (105640604).
1,2-Diacyl-3-beta-D-galactosyl-sn-glycerol => Digalactosyl-diacylglycerol. 1,2-Diacyl-3-beta-D-galactosyl-sn-glycerol + UDP-alpha-D-galactose <=> Digalactosyl-diacylglycerol + UDP (R04469, EC 2.4.1.241). Catalysed by digalactosyldiacylglycerol synthase: DGD1 (105635812), DGD2 (105643028).
Digalactosyl-diacylglycerol => 1,2-Diacyl-3-beta-D-galactosyl-sn-glycerol. Digalactosyl-diacylglycerol + H2O <=> 1,2-Diacyl-3-beta-D-galactosyl-sn-glycerol + D-Galactose (R04470, EC 3.2.1.22). Catalysed by alpha-galactosidase: 105631145, 105631150, 105631197, 105649500, 105649192.
1,2-Diacyl-3-beta-D-galactosyl-sn-glycerol => 1,2-Diacyl-3-O-[beta-D-galactosyl-(1->6)-beta-D-galactosyl]-sn-glycerol. 2 1,2-Diacyl-3-beta-D-galactosyl-sn-glycerol <=> 1,2-Diacyl-3-O-[beta-D-galactosyl-(1->6)-beta-D-galactosyl]-sn-glycerol + 1,2-Diacyl-sn-glycerol (R04472, EC 2.4.1.184). Catalysed by galactolipid galactosyltransferase: SFR2 (105643582).
1,2-Diacyl-sn-glycerol => 1,2-Diacyl-3-beta-D-galactosyl-sn-glycerol. UDP-alpha-D-galactose + 1,2-Diacyl-sn-glycerol <=> UDP + 1,2-Diacyl-3-beta-D-galactosyl-sn-glycerol (R02691, EC 2.4.1.46). Catalysed by 1,2-diacylglycerol 3-beta-galactosyltransferase: MGD1 (105637529), 105641265.
1,2-Diacyl-sn-glycerol => Triacylglycerol. Phospholipid + 1,2-Diacyl-sn-glycerol <=> Lysophospholipid + Triacylglycerol (R05333, EC 2.3.1.158). Catalysed by phospholipid:diacylglycerol acyltransferase: 105637340, PDAT (105637933), 105631411.
D-Glyceraldehyde <=> D-Glycerate. D-Glyceraldehyde + NAD+ + H2O <=> D-Glycerate + NADH + H+ (R01752, EC 1.2.1.3). Catalysed by aldehyde dehydrogenase (NAD+): ALDH3H1 (105638984), 105644569, 105648270, ALDH3F1 (105639063), 105640404; aldehyde dehydrogenase family 7 member A1: ALDH7B4 (105631377).
D-Glycerate => 3-Phospho-D-glycerate. ATP + D-Glycerate <=> ADP + 3-Phospho-D-glycerate (R01514, EC 2.7.1.31). Catalysed by D-glycerate 3-kinase: 105634939.
Glycerol <=> D-Glyceraldehyde. Glycerol + NADP+ <=> D-Glyceraldehyde + NADPH + H+ (R01041, EC 1.1.1.2). Catalysed by alcohol dehydrogenase (NADP+): 105646695, 105646698, 105646715, 105641924.

[Modules complete in this genome]
Acylglycerol degradation (M00098)
Triacylglycerol biosynthesis (M00089)
Sulfoquinovosyldiacylglycerol (SQDG) biosynthesis, glucose-1P => SQDG (M01048)
